ecModel (Yeast-Species-GEMs, ec_Tetrapisispora_phaffii_GEM): Fatty acid degradation
Organism: Tetrapisispora phaffii
117 reactions and 18 genes.

1. acetyl-CoA C-acyltransferase (palmitoyl-CoA), EC 2.3.1.16
   3-oxooctadecanoyl-CoA + CoA → acetyl-CoA + palmitoyl-CoA  (peroxisome)
   Genes: POT1

2. acyl-CoA oxidase (hexadecanoyl-CoA), EC 1.3.3.6
   oxygen + palmitoyl-CoA → hexadec-2-enoyl-CoA + hydrogen peroxide  (peroxisome)
   Genes: POX1

3. fatty-acid--CoA ligase (hexadecanoate) (reversible), EC 6.2.1.3
   AMP + diphosphate + palmitoyl-CoA → ATP + CoA + palmitate  (peroxisome)
   Genes: FAA2

4. fatty-acid--CoA ligase (hexadecanoate), EC 6.2.1.3
   ATP + CoA + palmitate → AMP + diphosphate + palmitoyl-CoA  (peroxisome)
   Genes: FAA2

5. acetyl-CoA C-acyltransferase (tetracosanoyl-CoA), EC 2.3.1.16
   3-oxohexacosanoyl-CoA + CoA → acetyl-CoA + tetracosanoyl-CoA  (peroxisome)
   Genes: POT1

6. acyl-CoA oxidase (tetracosanoyl-CoA), EC 1.3.3.6
   oxygen + tetracosanoyl-CoA → hydrogen peroxide + trans-tetracos-2-enoyl-CoA  (peroxisome)
   Genes: POX1

7. acetyl-CoA C-acyltransferase (myristoyl-CoA), EC 2.3.1.16
   3-oxopalmitoyl-CoA + CoA → acetyl-CoA + myristoyl-CoA  (peroxisome)
   Genes: POT1

8. acyl-CoA oxidase (tetradecanoyl-CoA), EC 1.3.3.6
   myristoyl-CoA + oxygen → hydrogen peroxide + trans-tetradec-2-enoyl-CoA  (peroxisome)
   Genes: POX1

9. fatty-acid--CoA ligase (tetradecanoate) (reversible), EC 6.2.1.3
   AMP + diphosphate + myristoyl-CoA → ATP + CoA + myristate  (peroxisome)
   Genes: FAA2

10. fatty-acid--CoA ligase (tetradecanoate), EC 6.2.1.3
   ATP + CoA + myristate → AMP + diphosphate + myristoyl-CoA  (peroxisome)
   Genes: FAA2

11. acetyl-CoA C-acyltransferase (lauroyl-CoA), EC 2.3.1.16
   3-oxotetradecanoyl-CoA + CoA → acetyl-CoA + lauroyl-CoA  (peroxisome)
   Genes: POT1

12. acyl-CoA oxidase (dodecanoyl-CoA), EC 1.3.3.6
   lauroyl-CoA + oxygen → hydrogen peroxide + trans-dodec-2-enoyl-CoA  (peroxisome)
   Genes: POX1

13. fatty-acid--CoA ligase (dodecanoate) (reversible), EC 6.2.1.3
   AMP + diphosphate + lauroyl-CoA → ATP + CoA + laurate  (peroxisome)
   Genes: FAA2

14. fatty-acid--CoA ligase (dodecanoate), EC 6.2.1.3
   ATP + CoA + laurate → AMP + diphosphate + lauroyl-CoA  (peroxisome)
   Genes: FAA2

15. acetyl-CoA C-acyltransferase (octanoyl-CoA), EC 2.3.1.16
   3-oxodecanoyl-CoA + CoA → acetyl-CoA + octanoyl-CoA  (peroxisome)
   Genes: POT1

16. acyl-CoA oxidase (octanoyl-CoA), EC 1.3.3.6
   octanoyl-CoA + oxygen → hydrogen peroxide + trans-oct-2-enoyl-CoA  (peroxisome)
   Genes: POX1

17. fatty-acid--CoA ligase (octanoate) (reversible), EC 6.2.1.3
   AMP + diphosphate + octanoyl-CoA → ATP + CoA + octanoate  (peroxisome)
   Genes: FAA2

18. fatty-acid--CoA ligase (octanoate), EC 6.2.1.3
   ATP + CoA + octanoate → AMP + diphosphate + octanoyl-CoA  (peroxisome)
   Genes: FAA2

19. acetyl-CoA C-acyltransferase (decanoyl-CoA), EC 2.3.1.16
   3-oxolauroyl-CoA + CoA → acetyl-CoA + decanoyl-CoA  (peroxisome)
   Genes: POT1

20. acyl-CoA oxidase (decanoyl-CoA), EC 1.3.3.6
   decanoyl-CoA + oxygen → hydrogen peroxide + trans-dec-2-enoyl-CoA  (peroxisome)
   Genes: POX1

21. fatty-acid--CoA ligase (decanoate) (reversible), EC 6.2.1.3
   AMP + decanoyl-CoA + diphosphate → ATP + CoA + decanoate  (peroxisome)
   Genes: FAA2

22. fatty-acid--CoA ligase (decanoate), EC 6.2.1.3
   ATP + CoA + decanoate → AMP + decanoyl-CoA + diphosphate  (peroxisome)
   Genes: FAA2

23. acyl-CoA oxidase (hexacosanoyl-CoA), EC 1.3.3.6
   hexacosanoyl-CoA + oxygen → hydrogen peroxide + trans-hexacos-2-enoyl-CoA  (peroxisome)
   Genes: POX1

24. mitochondrial alcohol dehydrogenase, EC 1.1.1.1
   acetaldehyde + H+ + NADH → ethanol + NAD  (mitochondrion)
   Genes: ADH3

25. aldehyde dehydrogenase (2-methylbutanol, NAD), EC 1.1.1.1
   2-methylbutanal + H+ + NADH → 2-methylbutanol + NAD  (mitochondrion)
   Genes: ADH3

26. aldehyde dehydrogenase (2-phenylethanol, NAD), EC 1.1.1.1
   H+ + NADH + phenylacetaldehyde → 2-phenylethanol + NAD  (mitochondrion)
   Genes: ADH3

27. aldehyde dehydrogenase (acetylaldehyde, NAD), EC 1.2.1.5
   acetaldehyde + H2O + NAD → acetate + 2 H+ + NADH  (mitochondrion)
   Genes: ALD4

28. aldehyde dehydrogenase (acetylaldehyde, NADP), EC 1.2.1.5
   acetaldehyde + H2O + NADP(+) → acetate + 2 H+ + NADPH  (mitochondrion)
   Genes: ALD5 or ALD4

29. aldehyde dehydrogenase (indole-3-acetaldehyde, NAD), EC 1.2.1.5
   H2O + indol-3-ylacetaldehyde + NAD → 2 H+ + indole-3-acetate + NADH  (mitochondrion)
   Genes: ALD4

30. aldehyde dehydrogenase (indole-3-acetaldehyde, NADP), EC 1.2.1.5
   H2O + indol-3-ylacetaldehyde + NADP(+) → 2 H+ + indole-3-acetate + NADPH  (mitochondrion)
   Genes: ALD5 or ALD4

31. aldehyde dehydrogenase (isoamyl alcohol, NAD), EC 1.1.1.1
   3-methylbutanal + H+ + NADH → isoamylol + NAD  (mitochondrion)
   Genes: ADH3

32. aldehyde dehydrogenase (isobutyl alcohol, NAD), EC 1.1.1.1
   H+ + isobutyraldehyde + NADH → isobutanol + NAD  (mitochondrion)
   Genes: ADH3

33. aldehyde dehydrogenase (tryptophol, NAD), EC 1.1.1.1
   H+ + indol-3-ylacetaldehyde + NADH → NAD + tryptophol  (mitochondrion)
   Genes: ADH3

34. Aminobutyraldehyde dehydrogenase, EC 1.2.1.5
   4-aminobutanal + H2O + NAD → gamma-aminobutyrate + 2 H+ + NADH  (mitochondrion)
   Genes: ALD4

35. N-formyltyrosine oxidase, EC 1.14.14.-
   H+ + 2 N-formyl-L-tyrosine + NADPH → N,N'-diformyldityrosine + NADP(+)  (cytoplasm)
   Genes: DIT2 and DIT1

36. aldehyde dehydrogenase (acetaldehyde, NADP), EC 1.2.1.4
   acetaldehyde + H2O + NADP(+) → acetate + 2 H+ + NADPH  (cytoplasm)
   Genes: ALD6

37. aldehyde dehydrogenase (indole-3-acetaldehyde, NADP), EC 1.2.1.4
   H2O + indol-3-ylacetaldehyde + NADP(+) → 2 H+ + indole-3-acetate + NADPH  (cytoplasm)
   Genes: ALD6

38. phytoceramidase, EC 1.14.14.-
   cerotic acid + phytosphingosine → ceramide-2 (C26)  (endoplasmic reticulum)
   Genes: DIT2

39. acetyl-CoA C-acyltransferase (acetyl-CoA), EC 2.3.1.16
   CoA + acetoacetyl-CoA → 2 acetyl-CoA  (peroxisome)
   Genes: POT1

40. acetyl-CoA C-acyltransferase (butanoyl-CoA), EC 2.3.1.16
   CoA + 3-oxohexanoyl-CoA → acetyl-CoA + butanoyl-CoA  (peroxisome)
   Genes: POT1

41. acyl-CoA oxidase (butanoyl-CoA), EC 1.3.3.6
   oxygen + butanoyl-CoA → hydrogen peroxide + but-2-enoyl-CoA  (peroxisome)
   Genes: POX1

42. acetyl-CoA C-acyltransferase (hexanoyl-CoA), EC 2.3.1.16
   CoA + 3-oxooctanoyl-CoA → acetyl-CoA + hexanoyl-CoA  (peroxisome)
   Genes: POT1

43. acyl-CoA oxidase (hexanoyl-CoA), EC 1.3.3.6
   oxygen + hexanoyl-CoA → hydrogen peroxide + trans-hex-2-enoyl-CoA  (peroxisome)
   Genes: POX1

44. acetyl-CoA C-acyltransferase (stearoyl-CoA), EC 2.3.1.16
   CoA + 3-oxoicosanoyl-CoA → acetyl-CoA + stearoyl-CoA  (peroxisome)
   Genes: POT1

45. acyl-CoA oxidase (octadecanoyl-CoA), EC 1.3.3.6
   oxygen + stearoyl-CoA → hydrogen peroxide + trans-octadec-2-enoyl-CoA  (peroxisome)
   Genes: POX1

46. fatty-acid--CoA ligase (octadecanoate), peroxisome (reversible), EC 6.2.1.3
   AMP + diphosphate + stearoyl-CoA → ATP + CoA + stearate  (peroxisome)
   Genes: FAA2

47. fatty-acid--CoA ligase (octadecanoate), peroxisome, EC 6.2.1.3
   ATP + CoA + stearate → AMP + diphosphate + stearoyl-CoA  (peroxisome)
   Genes: FAA2

48. acetyl-CoA C-acyltransferase (icosanoyl-CoA), EC 2.3.1.16
   CoA + 3-oxodocosanoyl-CoA → acetyl-CoA + icosanoyl-CoA  (peroxisome)
   Genes: POT1

49. acyl-CoA oxidase (icosanoyl-CoA), EC 1.3.3.6
   oxygen + icosanoyl-CoA → hydrogen peroxide + trans-icos-2-enoyl-CoA  (peroxisome)
   Genes: POX1

50. acetyl-CoA C-acyltransferase (docosanoyl-CoA), EC 2.3.1.16
   CoA + 3-oxotetracosanoyl-CoA → acetyl-CoA + docosanoyl-CoA  (peroxisome)
   Genes: POT1

51. acyl-CoA oxidase (docosanoyl-CoA), EC 1.3.3.6
   oxygen + docosanoyl-CoA → hydrogen peroxide + trans-docos-2-enoyl-CoA  (peroxisome)
   Genes: POX1

52. acetyl-CoA C-acyltransferase (cis-tetradec-7-enoyl-CoA), EC 2.3.1.16
   CoA + 3-oxo-cis-hexadec-9-enoyl-CoA → acetyl-CoA + cis-tetradec-7-enoyl-CoA  (peroxisome)
   Genes: POT1

53. acyl-CoA oxidase (cis-tetradec-7-enoyl-CoA), EC 1.3.3.6
   oxygen + cis-tetradec-7-enoyl-CoA → hydrogen peroxide + trans-2,cis-7-tetradecadienoyl-CoA  (peroxisome)
   Genes: POX1

54. acetyl-CoA C-acyltransferase (cis-dodec-5-enoyl-CoA), EC 2.3.1.16
   CoA + 3-oxo-cis-tetradec-7-enoyl-CoA → acetyl-CoA + cis-dodec-5-enoyl-CoA  (peroxisome)
   Genes: POT1

55. acyl-CoA oxidase (cis-dodec-5-enoyl-CoA), EC 1.3.3.6
   oxygen + cis-dodec-5-enoyl-CoA → hydrogen peroxide + trans-2,cis-5-dodecadienoyl-CoA  (peroxisome)
   Genes: POX1

56. delta3,delta2-enoyl-CoA isomerase (trans-2,cis-5-dodecadienoyl-CoA), EC 5.3.3.8
   trans-2,cis-5-dodecadienoyl-CoA → trans-3,cis-5-dodecadienoyl-CoA  (peroxisome)
   Genes: ECI1

57. acetyl-CoA C-acyltransferase (cis-dec-3-enoyl-CoA), EC 2.3.1.16
   CoA + 3-oxo-cis-dodec-5-enoyl-CoA → acetyl-CoA + cis-dec-3-enoyl-CoA  (peroxisome)
   Genes: POT1

58. delta3,delta2-enoyl-CoA isomerase (cis-dec-3-enoyl-CoA), EC 5.3.3.8
   cis-dec-3-enoyl-CoA → trans-dec-2-enoyl-CoA  (peroxisome)
   Genes: ECI1

59. acetyl-CoA C-acyltransferase (cis-hexadec-7-enoyl-CoA), EC 2.3.1.16
   CoA + 3-oxo-cis-octadec-9-enoyl-CoA → acetyl-CoA + cis-hexadec-7-enoyl-CoA  (peroxisome)
   Genes: POT1

60. acyl-CoA oxidase (cis-hexadec-7-enoyl-CoA), EC 1.3.3.6
   oxygen + cis-hexadec-7-enoyl-CoA → hydrogen peroxide + trans-2,cis-7-hexadecadienoyl-CoA  (peroxisome)
   Genes: POX1

61. acetyl-CoA C-acyltransferase (cis-tetradec-5-enoyl-CoA), EC 2.3.1.16
   CoA + 3-oxo-cis-hexadec-7-enoyl-CoA → acetyl-CoA + cis-tetradec-5-enoyl-CoA  (peroxisome)
   Genes: POT1

62. acyl-CoA oxidase (cis-tetradec-5-enoyl-CoA), EC 1.3.3.6
   oxygen + cis-tetradec-5-enoyl-CoA → hydrogen peroxide + trans-2,cis-5-tetradecadienoyl-CoA  (peroxisome)
   Genes: POX1

63. delta3,delta2-enoyl-CoA isomerase (trans-2,cis-5-tetradecadienoyl-CoA), EC 5.3.3.8
   trans-2,cis-5-tetradecadienoyl-CoA → trans-3,cis-5-tetradecadienoyl-CoA  (peroxisome)
   Genes: ECI1

64. acetyl-CoA C-acyltransferase (cis-dodec-3-enoyl-CoA), EC 2.3.1.16
   CoA + 3-oxo-cis-tetradec-5-enoyl-CoA → acetyl-CoA + cis-dodec-3-enoyl-CoA  (peroxisome)
   Genes: POT1

65. delta3,delta2-enoyl-CoA isomerase (cis-dodec-3-enoyl-CoA), EC 5.3.3.8
   cis-dodec-3-enoyl-CoA → trans-dodec-2-enoyl-CoA  (peroxisome)
   Genes: ECI1

66. delta3,delta2-enoyl-CoA isomerase (trans-dodec-3-enoyl-CoA), EC 5.3.3.8
   trans-dodec-3-enoyl-CoA → trans-dodec-2-enoyl-CoA  (peroxisome)
   Genes: ECI1

67. delta3,delta2-enoyl-CoA isomerase (trans-tetradec-3-enoyl-CoA), EC 5.3.3.8
   trans-tetradec-3-enoyl-CoA → trans-tetradec-2-enoyl-CoA  (peroxisome)
   Genes: ECI1

68. aldehyde dehydrogenase (2-methylbutanol, NAD) (No1)
   2-methylbutanal + H+ + NADH + 8.0515e-06 prot_G8BUJ2 → 2-methylbutanol + NAD  (cytoplasm)
   Genes: SFA1

69. aldehyde dehydrogenase (2-phenylethanol, NAD) (No1)
   H+ + NADH + phenylacetaldehyde + 8.0515e-06 prot_G8BUJ2 → 2-phenylethanol + NAD  (cytoplasm)
   Genes: SFA1

70. aldehyde dehydrogenase (isoamyl alcohol, NAD) (No1)
   3-methylbutanal + H+ + NADH + 8.0515e-06 prot_G8BUJ2 → isoamylol + NAD  (cytoplasm)
   Genes: SFA1

71. aldehyde dehydrogenase (isobutyl alcohol, NAD) (No1)
   H+ + isobutyraldehyde + NADH + 8.0515e-06 prot_G8BUJ2 → isobutanol + NAD  (cytoplasm)
   Genes: SFA1

72. aldehyde dehydrogenase (tryptophol, NAD) (No1)
   H+ + indol-3-ylacetaldehyde + NADH + 8.0515e-06 prot_G8BUJ2 → NAD + tryptophol  (cytoplasm)
   Genes: SFA1

73. formaldehyde dehydrogenase (No1)
   formaldehyde + glutathione + NAD + 3.1458e-06 prot_G8BUJ2 → H+ + NADH + S-formylglutathione  (cytoplasm)
   Genes: SFA1

74. acetyl-CoA C-acetyltransferase, EC 2.3.1.9
   2 acetyl-CoA → acetoacetyl-CoA + CoA  (cytoplasm)
   Genes: ERG10

75. acetyl-CoA C-acetyltransferase (reversible), EC 2.3.1.9
   acetoacetyl-CoA + CoA → 2 acetyl-CoA  (cytoplasm)
   Genes: ERG10

76. acetyl-CoA C-acetyltransferase, EC 2.3.1.9
   2 acetyl-CoA → acetoacetyl-CoA + CoA  (mitochondrion)
   Genes: ERG10

77. acetyl-CoA C-acetyltransferase (reversible), EC 2.3.1.9
   acetoacetyl-CoA + CoA → 2 acetyl-CoA  (mitochondrion)
   Genes: ERG10

78. alcohol dehydrogenase (ethanol to acetaldehyde), EC 1.1.1.1
   ethanol + NAD → acetaldehyde + H+ + NADH  (cytoplasm)
   Genes: ADH2

79. alcohol dehydrogenase, (acetaldehyde to ethanol), EC 1.1.1.1
   acetaldehyde + H+ + NADH → ethanol + NAD  (cytoplasm)
   Genes: ADH5 or ADH1

80. fatty-acid--CoA ligase (dodecanoate), ER membrane, EC 6.2.1.3
   CoA + ATP + laurate → lauroyl-CoA + AMP + diphosphate  (endoplasmic reticulum membrane)
   Genes: FAA1

81. fatty-acid--CoA ligase (dodecanoate), ER membrane (reversible), EC 6.2.1.3
   lauroyl-CoA + AMP + diphosphate → CoA + ATP + laurate  (endoplasmic reticulum membrane)
   Genes: FAA1

82. fatty-acid--CoA ligase (tetradecanoate), ER membrane, EC 6.2.1.3
   CoA + ATP + myristate → myristoyl-CoA + AMP + diphosphate  (endoplasmic reticulum membrane)
   Genes: FAA4 or FAA1

83. fatty-acid--CoA ligase (tetradecanoate), ER membrane (reversible), EC 6.2.1.3
   myristoyl-CoA + AMP + diphosphate → CoA + ATP + myristate  (endoplasmic reticulum membrane)
   Genes: FAA4 or FAA1

84. fatty-acid--CoA ligase (hexadecanoate), ER membrane, EC 6.2.1.3
   CoA + ATP + palmitate → palmitoyl-CoA + AMP + diphosphate  (endoplasmic reticulum membrane)
   Genes: FAA4 or FAA1

85. fatty-acid--CoA ligase (hexadecanoate), ER membrane (reversible), EC 6.2.1.3
   palmitoyl-CoA + AMP + diphosphate → CoA + ATP + palmitate  (endoplasmic reticulum membrane)
   Genes: FAA4 or FAA1

86. fatty-acid--CoA ligase (hexadecenoate), ER membrane, EC 6.2.1.3
   CoA + ATP + palmitoleate → palmitoleoyl-CoA(4-) + AMP + diphosphate  (endoplasmic reticulum membrane)
   Genes: FAA4 or FAA1

87. fatty-acid--CoA ligase (hexadecenoate), ER membrane (reversible), EC 6.2.1.3
   palmitoleoyl-CoA(4-) + AMP + diphosphate → CoA + ATP + palmitoleate  (endoplasmic reticulum membrane)
   Genes: FAA4 or FAA1

88. fatty-acid--CoA ligase (octadecanoate), ER membrane, EC 6.2.1.3
   CoA + ATP + stearate → stearoyl-CoA + AMP + diphosphate  (endoplasmic reticulum membrane)
   Genes: FAA4 or FAA1

89. fatty-acid--CoA ligase (octadecanoate), ER membrane (reversible), EC 6.2.1.3
   stearoyl-CoA + AMP + diphosphate → CoA + ATP + stearate  (endoplasmic reticulum membrane)
   Genes: FAA4 or FAA1

90. fatty-acid--CoA ligase (octadecenoate), ER membrane, EC 6.2.1.3
   CoA + ATP + oleate → oleoyl-CoA + AMP + diphosphate  (endoplasmic reticulum membrane)
   Genes: FAA4 or FAA1

91. fatty-acid--CoA ligase (octadecenoate), ER membrane (reversible), EC 6.2.1.3
   oleoyl-CoA + AMP + diphosphate → CoA + ATP + oleate  (endoplasmic reticulum membrane)
   Genes: FAA4 or FAA1

92. fatty-acid--CoA ligase (dodecanoate), lipid particle, EC 6.2.1.3
   CoA + ATP + laurate → diphosphate + AMP + lauroyl-CoA  (lipid particle)
   Genes: FAA1

93. fatty-acid--CoA ligase (dodecanoate), lipid particle (reversible), EC 6.2.1.3
   diphosphate + AMP + lauroyl-CoA → CoA + ATP + laurate  (lipid particle)
   Genes: FAA1

94. fatty-acid--CoA ligase (tetradecanoate), lipid particle, EC 6.2.1.3
   CoA + ATP + myristate → diphosphate + AMP + myristoyl-CoA  (lipid particle)
   Genes: FAA4 or FAA1

95. fatty-acid--CoA ligase (tetradecanoate), lipid particle (reversible), EC 6.2.1.3
   diphosphate + AMP + myristoyl-CoA → CoA + ATP + myristate  (lipid particle)
   Genes: FAA4 or FAA1

96. fatty-acid--CoA ligase (hexadecanoate), lipid particle, EC 6.2.1.3
   CoA + ATP + palmitate → diphosphate + AMP + palmitoyl-CoA  (lipid particle)
   Genes: FAA4 or FAA1

97. fatty-acid--CoA ligase (hexadecanoate), lipid particle (reversible), EC 6.2.1.3
   diphosphate + AMP + palmitoyl-CoA → CoA + ATP + palmitate  (lipid particle)
   Genes: FAA4 or FAA1

98. fatty-acid--CoA ligase (hexadecenoate), lipid particle, EC 6.2.1.3
   CoA + ATP + palmitoleate → diphosphate + AMP + palmitoleoyl-CoA(4-)  (lipid particle)
   Genes: FAA4 or FAA1

99. fatty-acid--CoA ligase (hexadecenoate), lipid particle (reversible), EC 6.2.1.3
   diphosphate + AMP + palmitoleoyl-CoA(4-) → CoA + ATP + palmitoleate  (lipid particle)
   Genes: FAA4 or FAA1

100. fatty-acid--CoA ligase (octadecanoate), lipid particle, EC 6.2.1.3
   CoA + ATP + stearate → diphosphate + AMP + stearoyl-CoA  (lipid particle)
   Genes: FAA4 or FAA1

101. fatty-acid--CoA ligase (octadecanoate), lipid particle (reversible), EC 6.2.1.3
   diphosphate + AMP + stearoyl-CoA → CoA + ATP + stearate  (lipid particle)
   Genes: FAA4 or FAA1

102. fatty-acid--CoA ligase (octadecenoate), lipid particle, EC 6.2.1.3
   CoA + ATP + oleate → diphosphate + AMP + oleoyl-CoA  (lipid particle)
   Genes: FAA4 or FAA1

103. fatty-acid--CoA ligase (octadecenoate), lipid particle (reversible), EC 6.2.1.3
   diphosphate + AMP + oleoyl-CoA → CoA + ATP + oleate  (lipid particle)
   Genes: FAA4 or FAA1

104. fatty-acid--CoA ligase (hexadecenoate), peroxisome, EC 6.2.1.3
   ATP + CoA + palmitoleate → AMP + diphosphate + palmitoleoyl-CoA(4-)  (peroxisome)
   Genes: FAA2

105. acyl-CoA oxidase (palmitoleoyl-CoA), EC 1.3.3.6
   oxygen + palmitoleoyl-CoA(4-) → hydrogen peroxide + trans-2,cis-9-hexadecadienoyl-CoA  (peroxisome)
   Genes: POX1

106. fatty-acid--CoA ligase (hexadecenoate), peroxisome (reversible), EC 6.2.1.3
   AMP + diphosphate + palmitoleoyl-CoA(4-) → ATP + CoA + palmitoleate  (peroxisome)
   Genes: FAA2

107. fatty-acid--CoA ligase (octadecenoate), peroxisome, EC 6.2.1.3
   ATP + CoA + oleate → AMP + diphosphate + oleoyl-CoA  (peroxisome)
   Genes: FAA2

108. acyl-CoA oxidase (oleoyl-CoA), EC 1.3.3.6
   oleoyl-CoA + oxygen → hydrogen peroxide + trans-2,cis-9-octadecadienoyl-CoA  (peroxisome)
   Genes: POX1

109. fatty-acid--CoA ligase (octadecenoate), peroxisome (reversible), EC 6.2.1.3
   AMP + diphosphate + oleoyl-CoA → ATP + CoA + oleate  (peroxisome)
   Genes: FAA2

110. fatty-acid--CoA ligase (arachidate), cell envelope, EC 6.2.1.3
   ATP + CoA + arachidate → AMP + diphosphate + icosanoyl-CoA  (cell envelope)
   Genes: FAA3

111. fatty-acid--CoA ligase (arachidate), cell envelope (reversible), EC 6.2.1.3
   AMP + diphosphate + icosanoyl-CoA → ATP + CoA + arachidate  (cell envelope)
   Genes: FAA3

112. fatty-acid--CoA ligase (behenate), cell envelope, EC 6.2.1.3
   ATP + CoA + behenate → AMP + diphosphate + docosanoyl-CoA  (cell envelope)
   Genes: FAA3

113. fatty-acid--CoA ligase (behenate), cell envelope (reversible), EC 6.2.1.3
   AMP + diphosphate + docosanoyl-CoA → ATP + CoA + behenate  (cell envelope)
   Genes: FAA3

114. fatty-acid--CoA ligase (lignoceric acid), cell envelope, EC 6.2.1.3
   ATP + CoA + lignoceric acid → AMP + diphosphate + tetracosanoyl-CoA  (cell envelope)
   Genes: FAA3

115. fatty-acid--CoA ligase (lignoceric acid), cell envelope (reversible), EC 6.2.1.3
   AMP + diphosphate + tetracosanoyl-CoA → ATP + CoA + lignoceric acid  (cell envelope)
   Genes: FAA3

116. fatty-acid--CoA ligase (cerotic acid), cell envelope, EC 6.2.1.3
   ATP + CoA + cerotic acid → AMP + diphosphate + hexacosanoyl-CoA  (cell envelope)
   Genes: FAA3

117. fatty-acid--CoA ligase (cerotic acid), cell envelope (reversible), EC 6.2.1.3
   AMP + diphosphate + hexacosanoyl-CoA → ATP + CoA + cerotic acid  (cell envelope)
   Genes: FAA3

Genes: POT1, ERG10, POX1, ADH2, ADH3, ALD6, ALD4, ALD5, FAA2, DIT2, DIT1, ADH5, ADH1, FAA1, FAA4, FAA3, ECI1, SFA1